A KEGG organism pathway
Organism: Intestinibacillus sp. NTUH-41-i26 (Prokaryotes > Bacteria > Clostridia > Intestinibacillus)
Derived from the reference map by orthology, which does not show that the pathway is active here.

[Genes]
- RX717_11375: DNA glycosylase [K03660; EC 3.2.2.-, 4.2.99.18]
- nth (RX717_09560): endonuclease III [K10773; EC 3.2.2.-, 4.2.99.18]
- ung (RX717_06985): uracil-DNA glycosylase [K03648; EC 3.2.2.27]
- RX717_07040: A/G-specific adenine glycosylase [K03575; EC 3.2.2.31]
- RX717_07070: DNA-formamidopyrimidine glycosylase family protein [K10563; EC 3.2.2.23, 4.2.99.18]
- RX717_00045: DNA-3-methyladenine glycosylase [K01247; EC 3.2.2.21]
- RX717_03355: DNA-3-methyladenine glycosylase I [K01246; EC 3.2.2.20]
- RX717_09380: exodeoxyribonuclease III [K01142; EC 3.1.11.2]
- RX717_11605: TIM barrel protein [K01151; EC 3.1.21.2]
- polA (RX717_09510): DNA polymerase I [K02335; EC 2.7.7.7]
- recJ (RX717_09690): single-stranded-DNA-specific exonuclease RecJ [K07462; EC 3.1.-.-]
- ligA (RX717_09075): NAD-dependent DNA ligase LigA [K01972; EC 6.5.1.2]

This pathway is Base excision repair - Intestinibacillus sp. NTUH-41-i26.
KEGG pathway int03410
Class: Genetic Information Processing > Replication and repair
